Pathway: ABC transporters - Burkholderia aenigmatica
KEGG pathway baen02010
Organism: Burkholderia aenigmatica (Prokaryotes > Bacteria > Betaproteobacteria > Burkholderia)
The steps and any description are KEGG's general ones. This genome's genes are matched to them by orthology.
Class: Environmental Information Processing > Membrane transport

The ATP-binding cassette (ABC) transporters form one of the largest known protein families, and are widespread in bacteria, archaea, and eukaryotes. They couple ATP hydrolysis to active transport of a wide variety of substrates such as ions, sugars, lipids, sterols, peptides, proteins, and drugs. The structure of a prokaryotic ABC transporter usually consists of three components; typically two integral membrane proteins each having six transmembrane segments, two peripheral proteins that bind and hydrolyze ATP, and a periplasmic (or lipoprotein) substrate-binding protein. Many of the genes for the three components form operons as in fact observed in many bacterial and archaeal genomes. On the other hand, in a typical eukaryotic ABC transporter, the membrane spanning protein and the ATP-binding protein are fused, forming a multi-domain protein with the membrane-spanning domain (MSD) and the nucleotide-binding domain (NBD).

Interactions and regulation (reference wiring, genes placed by orthology):
  Sulfate/Thiosulfate is linked to the complex of cysW + cysT + L3V59_16875 [cysP] (relation type not given).
  Orthophosphate is linked to the complex of pstB + pstA + pstC + pstS (relation type not given).
  L-Lysine/L-Arginine/L-Ornithine is linked to the complex of L3V59_33065 [argT] group (L3V59_33065 [argT], L3V59_33625 [argT], L3V59_34145 [argT], L3V59_37825 [argT], L3V59_38200 [argT], L3V59_00635 [argT], L3V59_04150 [argT], L3V59_06340 [argT], L3V59_27930 [argT], L3V59_28050 [argT]) + hisQ/L3V59_33630 [hisQ] + L3V59_33635 [hisM]/L3V59_06295 [hisM]/L3V59_13960 [hisM] + L3V59_33640 [hisP]/L3V59_06300 [hisP]/L3V59_13965 [hisP] (relation type not given).
  L-Glutamine is linked to the complex of glnQ + glnP + glnH (relation type not given).
  Orthophosphoric monoester is linked to the complex of phnC + phnE + L3V59_44165 [phnD] (relation type not given).
  L-Histidine is linked to the complex of L3V59_33640 [hisP]/L3V59_06300 [hisP]/L3V59_13965 [hisP] + hisQ/L3V59_33630 [hisQ] + L3V59_33635 [hisM]/L3V59_06295 [hisM]/L3V59_13960 [hisM] + L3V59_32330 [hisJ]/L3V59_13950 [hisJ]/L3V59_29000 [hisJ] (relation type not given).
  Capsular polysaccharide is linked to the complex of L3V59_03775 [kpsM] + L3V59_03770 [kpsT] + L3V59_03780 [kpsE] (relation type not given).
  Lipopolysaccharide is linked to the complex of L3V59_04325 [wzt] + L3V59_04320 [wzm] (relation type not given).
  Taurine is linked to the complex of L3V59_16560 [tauB] + L3V59_16555 [tauC] + tauA (relation type not given).
  Alkanesulfonate is linked to the complex of L3V59_00230 [ssuB] group (L3V59_00230 [ssuB], L3V59_40395 [ssuB], L3V59_43010 [ssuB], L3V59_08540 [ssuB], L3V59_18380 [ssuB], L3V59_20070 [ssuB]) + ssuC group (ssuC, L3V59_32255 [ssuC], L3V59_32260 [ssuC], L3V59_00225 [ssuC], L3V59_40400 [ssuC], L3V59_18385 [ssuC], L3V59_18390 [ssuC], L3V59_20075 [ssuC]) + L3V59_32265 [ssuA] group (L3V59_32265 [ssuA], L3V59_32790 [ssuA], L3V59_38445 [ssuA], L3V59_00235 [ssuA], L3V59_40405 [ssuA], L3V59_41725 [ssuA], L3V59_42995 [ssuA], L3V59_08395 [ssuA], L3V59_18355 [ssuA], L3V59_18395 [ssuA], L3V59_18480 [ssuA], L3V59_20060 [ssuA], L3V59_20080 [ssuA], L3V59_21435 [ssuA], L3V59_23270 [ssuA]) (relation type not given).
  L-Glutamate/L-Aspartate is linked to the complex of L3V59_03190 [gltL] + L3V59_03180 [gltJ] + gltK + L3V59_03175 [gltI] (relation type not given).
  Octopine/Nopaline is linked to L3V59_18890 [occP] (relation type not given).
  Lipo-oligosaccharide is linked to the complex of nodI + L3V59_08690 [nodJ] (relation type not given).
  Spermidine/Putrescine is linked to the complex of L3V59_39590 [potA] + L3V59_39595 [potB] + L3V59_39600 [potC] + L3V59_39605 [potD] (relation type not given).
  Fe3+ is linked to the complex of L3V59_04195 [afuC] group (L3V59_04195 [afuC], L3V59_06430 [afuC], L3V59_17915 [afuC], L3V59_20020 [afuC]) + L3V59_04200 [afuB] group (L3V59_04200 [afuB], L3V59_06435 [afuB], L3V59_17920 [afuB], L3V59_20025 [afuB]) + L3V59_04205 [afuA] group (L3V59_04205 [afuA], L3V59_06440 [afuA], L3V59_17910 [afuA], L3V59_20030 [afuA]) (relation type not given).
  Molybdate is linked to the complex of L3V59_34225 [modC] + modB + modA (relation type not given).
  L-Cystine is linked to the complex of L3V59_17885 [tcyC]/L3V59_24745 [tcyC] + L3V59_08470 [tcyB]/L3V59_17890 [tcyB]/L3V59_24740 [tcyB] + L3V59_01970 [tcyA] group (L3V59_01970 [tcyA], L3V59_08475 [tcyA], L3V59_17895 [tcyA], L3V59_24735 [tcyA]) (relation type not given).
  L-Amino acid is linked to the complex of L3V59_16475 [aapP] + L3V59_35095 [aapJ] (relation type not given).
  Lipoprotein is linked to the complex of lolD + L3V59_12110 [lolC_E_F]/L3V59_26580 [lolC_E_F] (relation type not given).
  Putrescine is linked to the complex of L3V59_31105 [potI] group (L3V59_31105 [potI], L3V59_38785 [potI], L3V59_09905 [potI], L3V59_17125 [potI]) + potA + L3V59_31255 [potF] group (L3V59_31255 [potF], L3V59_38770 [potF], L3V59_39145 [potF], L3V59_09920 [potF], L3V59_17110 [potF]) + L3V59_31100 [potH] group (L3V59_31100 [potH], L3V59_38780 [potH], L3V59_09910 [potH], L3V59_17120 [potH]) (relation type not given).
  2-Aminoethylphosphonate is linked to the complex of phnT + phnS + L3V59_27470 [phnU] (relation type not given).
  L-Arginine/L-Lysine/L-Histidine is linked to L3V59_19850 [artR] (relation type not given).
  Lipopolysaccharide is linked to the complex of lptB + lptG + lptF (relation type not given).
  Maltose/Maltodextrin is linked to ugpC (relation type not given).
  Betaine/Choline/L-Proline is linked to the complex of L3V59_30925 [proV] + choW/L3V59_30920 [proW] + choX group (choX, L3V59_30915 [proX], L3V59_31160 [proX], L3V59_38690 [proX], L3V59_25985 [proX], L3V59_26145 [proX], L3V59_26385 [proX], L3V59_26805 [proX]) (relation type not given).
  Betaine/Choline/L-Proline is linked to the complex of L3V59_26620 [opuA] + L3V59_26615 [opuBD]/L3V59_26625 [opuBD] + L3V59_26610 [opuC] (relation type not given).
  Galactose oligosaccharide/Cyclomaltodextrin/Maltodextrin is linked to ugpC (relation type not given).
  L-Lysine/L-Arginine/L-Ornithine is linked to the complex of L3V59_37930 [putative lysine/arginine/ornithine/histidine/octopine transport system permease protein] + L3V59_37940 [putative lysine/arginine/ornithine/histidine/octopine transport system ATP-binding protein] + L3V59_37925 [putative lysine/arginine/ornithine/histidine/octopine transport system permease protein] + L3V59_37935 [putative lysine/arginine/ornithine/histidine/octopine transport system substrate-binding protein] (relation type not given).
  L-Valine/L-Leucine/L-Isoleucine is linked to the complex of L3V59_32750 [livF] group (L3V59_32750 [livF], L3V59_38330 [livF], L3V59_00470 [livF], L3V59_00510 [livF], L3V59_39225 [livF], L3V59_14425 [livF], L3V59_25600 [livF]) + livG group (livG, L3V59_00505 [livG], L3V59_32745 [livG], L3V59_38335 [livG], L3V59_00465 [livG], L3V59_39220 [livG], L3V59_07730 [livG], L3V59_14430 [livG]) + livM group (livM, L3V59_35540 [livM], L3V59_00485 [livM], L3V59_14435 [livM], L3V59_25610 [livM], L3V59_07725 [livM]) + livH group (livH, L3V59_32740 [livH], L3V59_35545 [livH], L3V59_38345 [livH], L3V59_00480 [livH], L3V59_00500 [livH], L3V59_39210 [livH], L3V59_07720 [livH], L3V59_14440 [livH]) + L3V59_30475 [livK] group (L3V59_30475 [livK], L3V59_31875 [livK], L3V59_32735 [livK], L3V59_35550 [livK], L3V59_38350 [livK], L3V59_38700 [livK], L3V59_00475 [livK], L3V59_00495 [livK], L3V59_00610 [livK], L3V59_01015 [livK], L3V59_39205 [livK], L3V59_40220 [livK], L3V59_06240 [livK], L3V59_13220 [livK], L3V59_14330 [livK], L3V59_19085 [livK], L3V59_19560 [livK], L3V59_20630 [livK], L3V59_25620 [livK], L3V59_27520 [livK]) (relation type not given).
  Melibiose/Raffinose/Isomaltotriose is linked to the complex of ugpC + L3V59_35870 [msmG] + L3V59_35875 [msmF] + L3V59_35880 [msmE] (relation type not given).
  Mannitol/D-Sorbitol is linked to the complex of ugpC + L3V59_14915 [smoG] + L3V59_14920 [smoF] + L3V59_14925 [smoE] (relation type not given).
  D-Methionine is linked to the complex of L3V59_05260 [metN] + L3V59_05265 [metI]/L3V59_27640 [metI] + L3V59_32405 [metQ] group (L3V59_32405 [metQ], L3V59_05270 [metQ], L3V59_16275 [metQ], L3V59_27655 [metQ], L3V59_28060 [metQ]) (relation type not given).
  Urea is linked to the complex of urtE + urtD + urtC + urtB + urtA (relation type not given).
  Sucrose/Maltose/alpha,alpha-Trehalose is linked to ugpC (relation type not given).
  Oligopeptide is linked to the complex of L3V59_28635 [oppF] + L3V59_28640 [oppD] + L3V59_28645 [oppC] + L3V59_28650 [oppB] + L3V59_28655 [oppA] (relation type not given).
  Dipeptide/Heme/5-Aminolevulinate is linked to the complex of L3V59_17325 [dppF] + L3V59_17330 [dppD] + L3V59_17335 [dppC] + L3V59_17340 [dppB] + L3V59_16755 [dppA]/L3V59_17345 [dppA]/L3V59_18365 [dppA] (relation type not given).
  alpha,alpha-Trehalose/Maltose is linked to the complex of ugpC + L3V59_32485 [thuG] + L3V59_32480 [thuF] + L3V59_32475 [thuE] (relation type not given).
  Glutathione is linked to the complex of L3V59_19450 [gsiA] + gsiD + gsiC + gsiB (relation type not given).
  Cellobiose is linked to ugpC (relation type not given).
  alpha-1,5-L-Arabinobiose/alpha-1,5-L-Arabinotriose/alpha-1,5-L-Arabinotetraose is linked to ugpC (relation type not given).
  Chitobiose is linked to ugpC (relation type not given).
  Phospholipid is linked to the complex of L3V59_01765 [mlaF]/L3V59_16630 [mlaF] + mlaE/L3V59_16635 [mlaE] + L3V59_01785 [mlaC]/L3V59_29230 [mlaC] + mlaD/L3V59_16625 [mlaD] + L3V59_01790 [mlaB] (relation type not given).
  Fe(III)hydroxamate is linked to the complex of L3V59_08935 [fhuD] + L3V59_08920 [fhuC] (relation type not given).
  D-Glucose/D-Mannose is linked to the complex of ugpC + L3V59_04740 [gtsC] + L3V59_04735 [gtsB] + L3V59_04730 [gtsA] (relation type not given).
  L-Arabinose is linked to the complex of araG + araH + L3V59_02915 [araF] (relation type not given).
  AI-2/D-Ribose/D-Xylose is linked to the complex of L3V59_08375 [rbsA]/L3V59_08755 [rbsA]/L3V59_25920 [rbsA] + L3V59_08370 [rbsC]/L3V59_08760 [rbsC]/L3V59_25915 [rbsC] + L3V59_08365 [rbsB]/L3V59_08750 [rbsB]/L3V59_25910 [rbsB] (relation type not given).
  sn-Glycerol 3-phosphate is linked to the complex of L3V59_01695 [ugpC] + ugpE + ugpA + ugpB (relation type not given).
  myo-Inositol is linked to the complex of L3V59_07775 [inositol transport system ATP-binding protein] + L3V59_07780 [inositol transport system permease protein] + L3V59_07770 [inositol transport system substrate-binding protein] (relation type not given).

Genes:
  L3V59_16875: sulfate ABC transporter substrate-binding protein [K02048]
  L3V59_08720: sulfate ABC transporter substrate-binding protein [K23163]
  cysT (L3V59_08725): sulfate ABC transporter permease subunit CysT [K02046]
  cysW (L3V59_08730): sulfate ABC transporter permease subunit CysW [K02047]
  tauA (L3V59_16565): taurine ABC transporter substrate-binding protein [K15551]
  L3V59_16555: ABC transporter permease subunit [K15552]
  L3V59_16560: ABC transporter ATP-binding protein [K10831; EC 7.6.2.7]
  L3V59_32265: ABC transporter substrate-binding protein [K15553]
  L3V59_32790: ABC transporter substrate-binding protein [K15553]
  L3V59_38445: aliphatic sulfonate ABC transporter substrate-binding protein [K15553]
  L3V59_00235: ABC transporter substrate-binding protein [K15553]
  L3V59_40405: aliphatic sulfonate ABC transporter substrate-binding protein [K15553]
  L3V59_41725: ABC transporter substrate-binding protein [K15553]
  L3V59_42995: ABC transporter substrate-binding protein [K15553]
  L3V59_08395: aliphatic sulfonate ABC transporter substrate-binding protein [K15553]
  L3V59_18355: sulfonate ABC transporter substrate-binding protein [K15553]
  L3V59_18395: ABC transporter substrate-binding protein [K15553]
  L3V59_18480: ABC transporter substrate-binding protein [K15553]
  L3V59_20060: ABC transporter substrate-binding protein [K15553]
  L3V59_20080: ABC transporter substrate-binding protein [K15553]
  L3V59_21435: ABC transporter substrate-binding protein [K15553]
  L3V59_23270: sulfonate ABC transporter substrate-binding protein [K15553]
  L3V59_32255: ABC transporter permease [K15554]
  L3V59_32260: ABC transporter permease [K15554]
  L3V59_00225: ABC transporter permease [K15554]
  L3V59_40400: ABC transporter permease [K15554]
  ssuC (L3V59_08535): aliphatic sulfonate ABC transporter permease SsuC [K15554]
  L3V59_18385: ABC transporter permease [K15554]
  L3V59_18390: ABC transporter permease [K15554]
  L3V59_20075: ABC transporter permease subunit [K15554]
  L3V59_00230: ABC transporter ATP-binding protein [K15555; EC 7.6.2.14]
  L3V59_40395: ABC transporter ATP-binding protein [K15555; EC 7.6.2.14]
  L3V59_43010: ABC transporter ATP-binding protein [K15555; EC 7.6.2.14]
  L3V59_08540: ATP-binding cassette domain-containing protein [K15555; EC 7.6.2.14]
  L3V59_18380: ABC transporter ATP-binding protein [K15555; EC 7.6.2.14]
  L3V59_20070: ABC transporter ATP-binding protein [K15555; EC 7.6.2.14]
  modA (L3V59_34235): molybdate ABC transporter substrate-binding protein [K02020]
  modB (L3V59_34230): molybdate ABC transporter permease subunit [K02018]
  L3V59_34225: ATP-binding cassette domain-containing protein [K02017; EC 7.3.2.5]
  L3V59_04205: iron ABC transporter substrate-binding protein [K02012]
  L3V59_06440: Fe(3+) ABC transporter substrate-binding protein [K02012]
  L3V59_17910: putative 2-aminoethylphosphonate ABC transporter substrate-binding protein [K02012]
  L3V59_20030: ABC transporter substrate-binding protein [K02012]
  L3V59_04200: iron ABC transporter permease [K02011]
  L3V59_06435: iron ABC transporter permease [K02011]
  L3V59_17920: putative 2-aminoethylphosphonate ABC transporter permease subunit [K02011]
  L3V59_20025: iron ABC transporter permease [K02011]
  L3V59_04195: ABC transporter ATP-binding protein [K02010; EC 7.2.2.7]
  L3V59_06430: ABC transporter ATP-binding protein [K02010; EC 7.2.2.7]
  L3V59_17915: putative 2-aminoethylphosphonate ABC transporter ATP-binding protein [K02010; EC 7.2.2.7]
  L3V59_20020: ABC transporter ATP-binding protein [K02010; EC 7.2.2.7]
  L3V59_39605: extracellular solute-binding protein [K11069]
  L3V59_39600: ABC transporter permease [K11070]
  L3V59_39595: ABC transporter permease [K11071]
  L3V59_39590: ABC transporter ATP-binding protein [K11072; EC 7.6.2.11]
  L3V59_31255: polyamine ABC transporter substrate-binding protein [K11073]
  L3V59_38770: polyamine ABC transporter substrate-binding protein [K11073]
  L3V59_39145: polyamine ABC transporter substrate-binding protein [K11073]
  L3V59_09920: polyamine ABC transporter substrate-binding protein [K11073]
  L3V59_17110: polyamine ABC transporter substrate-binding protein [K11073]
  L3V59_31105: ABC transporter permease subunit [K11074]
  L3V59_38785: ABC transporter permease subunit [K11074]
  L3V59_09905: ABC transporter permease subunit [K11074]
  L3V59_17125: ABC transporter permease subunit [K11074]
  L3V59_31100: ABC transporter permease subunit [K11075]
  L3V59_38780: ABC transporter permease subunit [K11075]
  L3V59_09910: ABC transporter permease subunit [K11075]
  L3V59_17120: ABC transporter permease subunit [K11075]
  potA (L3V59_31095): polyamine ABC transporter ATP-binding protein [K11076; EC 7.6.2.16]
  potA (L3V59_09915): polyamine ABC transporter ATP-binding protein [K11076; EC 7.6.2.16]
  potA (L3V59_17115): polyamine ABC transporter ATP-binding protein [K11076; EC 7.6.2.16]
  phnS (L3V59_27480): 2-aminoethylphosphonate ABC transporter substrate-binding protein [K11081]
  L3V59_27470: 2-aminoethylphosphonate ABC transporter permease subunit [K11083]
  phnT (L3V59_27475): 2-aminoethylphosphonate ABC transport system ATP-binding subunit PhnT [K11084]
  L3V59_30915: ABC transporter substrate-binding protein [K02002]
  L3V59_31160: choline ABC transporter substrate-binding protein [K02002]
  choX (L3V59_38645): choline ABC transporter substrate-binding protein [K02002]
  L3V59_38690: choline ABC transporter substrate-binding protein [K02002]
  L3V59_25985: choline ABC transporter substrate-binding protein [K02002]
  choX (L3V59_26110): choline ABC transporter substrate-binding protein [K02002]
  L3V59_26145: glycine betaine ABC transporter substrate-binding protein [K02002]
  L3V59_26385: choline ABC transporter substrate-binding protein [K02002]
  L3V59_26805: choline ABC transporter substrate-binding protein [K02002]
  L3V59_30920: proline/glycine betaine ABC transporter permease [K02001]
  choW (L3V59_26815): choline ABC transporter permease subunit [K02001]
  L3V59_30925: betaine/proline/choline family ABC transporter ATP-binding protein [K02000; EC 7.6.2.9]
  L3V59_26610: ABC transporter substrate-binding protein [K05845]
  L3V59_26615: ABC transporter permease [K05846]
  L3V59_26625: ABC transporter permease [K05846]
  L3V59_26620: ABC transporter ATP-binding protein [K05847; EC 7.6.2.9]
  ugpC (L3V59_35855): sn-glycerol-3-phosphate ABC transporter ATP-binding protein UgpC [K10111; EC 7.5.2.-]
  ugpC (L3V59_14905): sn-glycerol-3-phosphate ABC transporter ATP-binding protein UgpC [K10111; EC 7.5.2.-]
  ugpC (L3V59_32490): sn-glycerol-3-phosphate ABC transporter ATP-binding protein UgpC [K10111; EC 7.5.2.-]
  ugpC (L3V59_04745): sn-glycerol-3-phosphate ABC transporter ATP-binding protein UgpC [K10112; EC 7.5.2.-]
  L3V59_35880: ABC transporter substrate-binding protein [K10117]
  L3V59_35875: sugar ABC transporter permease [K10118]
  L3V59_35870: carbohydrate ABC transporter permease [K10119]
  L3V59_14925: sugar ABC transporter substrate-binding protein [K10227]
  L3V59_14920: sugar ABC transporter permease [K10228]
  L3V59_14915: carbohydrate ABC transporter permease [K10229]
  L3V59_32475: ABC transporter substrate-binding protein [K10236]
  L3V59_32480: sugar ABC transporter permease [K10237]
  L3V59_32485: carbohydrate ABC transporter permease [K10238]
  L3V59_01785: ABC transporter substrate-binding protein [K07323]
  L3V59_29230: ABC transporter substrate-binding protein [K07323]
  mlaD (L3V59_01775): outer membrane lipid asymmetry maintenance protein MlaD [K02067]
  L3V59_16625: MlaD family protein [K02067]
  mlaE (L3V59_01770): lipid asymmetry maintenance ABC transporter permease subunit MlaE [K02066]
  L3V59_16635: ABC transporter permease [K02066]
  L3V59_01790: STAS domain-containing protein [K07122]
  L3V59_01765: ABC transporter ATP-binding protein [K02065]
  L3V59_16630: ABC transporter ATP-binding protein [K02065]
  L3V59_04730: ABC transporter substrate-binding protein [K17315]
  L3V59_04735: sugar ABC transporter permease [K17316]
  L3V59_04740: carbohydrate ABC transporter permease [K17317]
  L3V59_08365: ABC transporter substrate-binding protein [K10439]
  L3V59_08750: sugar ABC transporter substrate-binding protein [K10439]
  L3V59_25910: ABC transporter substrate-binding protein [K10439]
  L3V59_08370: ribose ABC transporter permease [K10440]
  L3V59_08760: ABC transporter permease [K10440]
  L3V59_25915: ABC transporter permease [K10440]
  L3V59_08375: sugar ABC transporter ATP-binding protein [K10441; EC 7.5.2.7]
  L3V59_08755: sugar ABC transporter ATP-binding protein [K10441; EC 7.5.2.7]
  L3V59_25920: sugar ABC transporter ATP-binding protein [K10441; EC 7.5.2.7]
  L3V59_02915: arabinose ABC transporter substrate-binding protein [K10537]
  araH (L3V59_02925): L-arabinose ABC transporter permease AraH [K10538]
  araG (L3V59_02920): L-arabinose ABC transporter ATP-binding protein AraG [K10539; EC 7.5.2.12]
  L3V59_07770: sugar ABC transporter substrate-binding protein [K17213]
  L3V59_07780: ABC transporter permease [K17214]
  L3V59_07775: sugar ABC transporter ATP-binding protein [K17215]
  ugpB (L3V59_01680): sn-glycerol-3-phosphate ABC transporter substrate-binding protein UgpB [K05813]
  ugpA (L3V59_01685): sn-glycerol-3-phosphate ABC transporter permease UgpA [K05814]
  ugpE (L3V59_01690): sn-glycerol-3-phosphate ABC transporter permease UgpE [K05815]
  L3V59_01695: sn-glycerol-3-phosphate import ATP-binding protein UgpC [K05816; EC 7.6.2.10]
  pstS (L3V59_40915): phosphate ABC transporter substrate-binding protein PstS [K02040]
  pstS (L3V59_06970): phosphate ABC transporter substrate-binding protein PstS [K02040]
  pstC (L3V59_06975): phosphate ABC transporter permease PstC [K02037]
  pstA (L3V59_06980): phosphate ABC transporter permease PstA [K02038]
  pstB (L3V59_06985): phosphate ABC transporter ATP-binding protein PstB [K02036; EC 7.3.2.1]
  L3V59_44165: phosphate/phosphite/phosphonate ABC transporter substrate-binding protein [K02044]
  phnE (L3V59_44170): phosphonate ABC transporter, permease protein PhnE [K02042]
  phnC (L3V59_44175): phosphonate ABC transporter ATP-binding protein [K02041; EC 7.3.2.2]
  L3V59_33065: ABC transporter substrate-binding protein [K10013]
  L3V59_33625: ABC transporter substrate-binding protein [K10013]
  L3V59_34145: ABC transporter substrate-binding protein [K10013]
  L3V59_37825: ABC transporter substrate-binding protein [K10013]
  L3V59_38200: ABC transporter substrate-binding protein [K10013]
  L3V59_00635: ABC transporter substrate-binding protein [K10013]
  L3V59_04150: ABC transporter substrate-binding protein [K10013]
  L3V59_06340: ABC transporter substrate-binding protein [K10013]
  L3V59_27930: transporter substrate-binding domain-containing protein [K10013]
  L3V59_28050: ABC transporter substrate-binding protein [K10013]
  L3V59_33635: ABC transporter permease [K10015]
  L3V59_06295: ABC transporter permease [K10015]
  L3V59_13960: ABC transporter permease [K10015]
  L3V59_33630: ABC transporter permease [K10016]
  hisQ (L3V59_06290): histidine ABC transporter permease HisQ [K10016]
  hisQ (L3V59_13955): histidine ABC transporter permease HisQ [K10016]
  L3V59_33640: ATP-binding cassette domain-containing protein [K10017; EC 7.4.2.1]
  L3V59_06300: ATP-binding cassette domain-containing protein [K10017; EC 7.4.2.1]
  L3V59_13965: ABC transporter ATP-binding protein [K10017; EC 7.4.2.1]
  L3V59_32330: ABC transporter substrate-binding protein [K10014]
  L3V59_13950: ABC transporter substrate-binding protein [K10014]
  L3V59_29000: ABC transporter substrate-binding protein [K10014]
  glnH (L3V59_19025): glutamine ABC transporter substrate-binding protein GlnH [K10036]
  glnP (L3V59_19030): glutamine ABC transporter permease GlnP [K10037]
  glnQ (L3V59_19035): glutamine ABC transporter ATP-binding protein GlnQ [K10038; EC 7.4.2.1]
  L3V59_03175: glutamate/aspartate ABC transporter substrate-binding protein [K10001]
  gltK (L3V59_03185): glutamate/aspartate ABC transporter permease GltK [K10002]
  L3V59_03180: amino acid ABC transporter permease [K10003]
  L3V59_03190: amino acid ABC transporter ATP-binding protein [K10004; EC 7.4.2.1]
  L3V59_18890: ATP-binding cassette domain-containing protein [K10021; EC 7.4.2.1]
  L3V59_35095: amino acid ABC transporter substrate-binding protein [K09969]
  L3V59_16475: amino acid ABC transporter ATP-binding protein [K09972; EC 7.4.2.1]
  L3V59_01970: transporter substrate-binding domain-containing protein [K02424]
  L3V59_08475: cystine ABC transporter substrate-binding protein [K02424]
  L3V59_17895: amino acid ABC transporter substrate-binding protein [K02424]
  L3V59_24735: transporter substrate-binding domain-containing protein [K02424]
  L3V59_08470: amino acid ABC transporter permease [K10009]
  L3V59_17890: amino acid ABC transporter permease [K10009]
  L3V59_24740: amino acid ABC transporter permease [K10009]
  L3V59_17885: amino acid ABC transporter ATP-binding protein [K10010; EC 7.4.2.1]
  L3V59_24745: amino acid ABC transporter ATP-binding protein [K10010; EC 7.4.2.1]
  L3V59_19850: amino acid ABC transporter ATP-binding protein [K23060; EC 7.4.2.1]
  L3V59_37935: transporter substrate-binding domain-containing protein [K23055]
  L3V59_37930: ABC transporter permease subunit [K23056]
  L3V59_37925: ABC transporter permease subunit [K23057]
  L3V59_37940: ATP-binding cassette domain-containing protein [K23058; EC 7.4.2.1]
  L3V59_30475: branched-chain amino acid ABC transporter substrate-binding protein [K01999]
  L3V59_31875: branched-chain amino acid ABC transporter substrate-binding protein [K01999]
  L3V59_32735: ABC transporter substrate-binding protein [K01999]
  L3V59_35550: amino acid ABC transporter substrate-binding protein [K01999]
  L3V59_38350: branched-chain amino acid ABC transporter substrate-binding protein [K01999]
  L3V59_38700: branched-chain amino acid ABC transporter substrate-binding protein [K01999]
  L3V59_00475: ABC transporter substrate-binding protein [K01999]
  L3V59_00495: ABC transporter substrate-binding protein [K01999]
  L3V59_00610: branched-chain amino acid ABC transporter substrate-binding protein [K01999]
  L3V59_01015: branched-chain amino acid ABC transporter substrate-binding protein [K01999]
  L3V59_39205: ABC transporter substrate-binding protein [K01999]
  L3V59_40220: branched-chain amino acid ABC transporter substrate-binding protein [K01999]
  L3V59_06240: branched-chain amino acid ABC transporter substrate-binding protein [K01999]
  L3V59_13220: branched-chain amino acid ABC transporter substrate-binding protein [K01999]
  L3V59_14330: ABC transporter substrate-binding protein [K01999]
  L3V59_19085: branched-chain amino acid ABC transporter substrate-binding protein [K01999]
  L3V59_19560: transporter substrate-binding domain-containing protein [K01999]
  L3V59_20630: branched-chain amino acid ABC transporter substrate-binding protein [K01999]
  L3V59_25620: branched-chain amino acid ABC transporter substrate-binding protein [K01999]
  L3V59_27520: branched-chain amino acid ABC transporter substrate-binding protein [K01999]
  L3V59_32740: ABC transporter permease [K01997]
  L3V59_35545: branched-chain amino acid ABC transporter permease [K01997]
  L3V59_38345: branched-chain amino acid ABC transporter permease LivH [K01997]
  L3V59_00480: branched-chain amino acid ABC transporter permease [K01997]
  L3V59_00500: branched-chain amino acid ABC transporter permease [K01997]
  L3V59_39210: branched-chain amino acid ABC transporter permease [K01997]
  L3V59_07720: branched-chain amino acid ABC transporter permease [K01997]
  L3V59_14440: branched-chain amino acid ABC transporter permease [K01997]
  livH (L3V59_25615): high-affinity branched-chain amino acid ABC transporter permease LivH [K01997]
  L3V59_35540: branched-chain amino acid ABC transporter permease [K01998]
  livM (L3V59_38340): high-affinity branched-chain amino acid ABC transporter permease LivM [K01998]
  L3V59_00485: branched-chain amino acid ABC transporter permease [K01998]
  L3V59_00505: branched-chain amino acid ABC transporter ATP-binding protein/permease [K01995]
  L3V59_14435: ABC transporter ATP-binding protein [K01998]
  L3V59_25610: high-affinity branched-chain amino acid ABC transporter permease LivM [K01998]
  L3V59_07725: branched-chain amino acid ABC transporter permease [K01998]
  L3V59_32745: ABC transporter ATP-binding protein [K01995]
  L3V59_38335: ATP-binding cassette domain-containing protein [K01995]
  L3V59_00465: ABC transporter ATP-binding protein [K01995]
  L3V59_39220: ABC transporter ATP-binding protein [K01995]
  L3V59_07730: ABC transporter ATP-binding protein [K01995]
  L3V59_14430: ABC transporter ATP-binding protein [K01995]
  livG (L3V59_25605): high-affinity branched-chain amino acid ABC transporter ATP-binding protein LivG [K01995]
  L3V59_32750: ABC transporter ATP-binding protein [K01996]
  L3V59_38330: ABC transporter ATP-binding protein [K01996]
  L3V59_00470: ABC transporter ATP-binding protein [K01996]
  L3V59_00510: ABC transporter ATP-binding protein [K01996]
  L3V59_39225: ABC transporter ATP-binding protein [K01996]
  L3V59_14425: ABC transporter ATP-binding protein [K01996]
  L3V59_25600: ABC transporter ATP-binding protein [K01996]
  L3V59_32405: MetQ/NlpA family lipoprotein [K02073]
  L3V59_05270: MetQ/NlpA family ABC transporter substrate-binding protein [K02073]
  L3V59_16275: MetQ/NlpA family ABC transporter substrate-binding protein [K02073]
  L3V59_27655: MetQ/NlpA family ABC transporter substrate-binding protein [K02073]
  L3V59_28060: MetQ/NlpA family lipoprotein [K02073]
  L3V59_05265: ABC transporter permease [K02072]
  L3V59_27640: ABC transporter permease [K02072]
  L3V59_05260: methionine ABC transporter ATP-binding protein [K02071]
  urtA (L3V59_04450): urea ABC transporter substrate-binding protein [K11959]
  urtB (L3V59_04445): urea ABC transporter permease subunit UrtB [K11960]
  urtC (L3V59_04440): urea ABC transporter permease subunit UrtC [K11961]
  urtD (L3V59_04435): urea ABC transporter ATP-binding protein UrtD [K11962]
  urtE (L3V59_04430): urea ABC transporter ATP-binding subunit UrtE [K11963]
  L3V59_28655: peptide ABC transporter substrate-binding protein [K15580]
  L3V59_28650: ABC transporter permease subunit [K15581]
  L3V59_28645: ABC transporter permease subunit [K15582]
  L3V59_28640: ABC transporter ATP-binding protein [K15583]
  L3V59_28635: ATP-binding cassette domain-containing protein [K10823]
  L3V59_16755: ABC transporter substrate-binding protein [K12368]
  L3V59_17345: ABC transporter substrate-binding protein [K12368]
  L3V59_18365: ABC transporter substrate-binding protein [K12368]
  L3V59_17340: ABC transporter permease subunit [K12369]
  L3V59_17335: ABC transporter permease subunit [K12370]
  L3V59_17330: ABC transporter ATP-binding protein [K12371]
  L3V59_17325: ABC transporter ATP-binding protein [K12372]
  gsiB (L3V59_19455): glutathione ABC transporter substrate-binding protein GsiB [K13889]
  gsiC (L3V59_19460): glutathione ABC transporter permease GsiC [K13890]
  gsiD (L3V59_19465): glutathione ABC transporter permease GsiD [K13891]
  L3V59_19450: dipeptide ABC transporter ATP-binding protein [K13892]
  L3V59_07135: extracellular solute-binding protein [K13893]
  L3V59_09670: extracellular solute-binding protein [K13893]
  L3V59_11780: extracellular solute-binding protein [K13893]
  L3V59_07140: ABC transporter permease subunit [K13894]
  L3V59_09665: ABC transporter permease subunit [K13894]
  L3V59_11775: ABC transporter permease subunit [K13894]
  L3V59_07145: ABC transporter permease [K13895]
  L3V59_09660: ABC transporter permease [K13895]
  L3V59_11770: ABC transporter permease [K13895]
  L3V59_07150: dipeptide ABC transporter ATP-binding protein [K13896]
  L3V59_09655: dipeptide ABC transporter ATP-binding protein [K13896]
  L3V59_11765: dipeptide ABC transporter ATP-binding protein [K13896]
  L3V59_08935: iron-siderophore ABC transporter substrate-binding protein [K23227]
  L3V59_08920: ABC transporter ATP-binding protein [K10829; EC 7.2.2.16]
  L3V59_03780: hypothetical protein [K10107]
  L3V59_03775: ABC transporter permease [K09688]
  L3V59_03770: ABC transporter ATP-binding protein [K09689; EC 7.6.2.12]
  L3V59_04320: ABC transporter permease [K09690]
  L3V59_04325: ABC transporter ATP-binding protein [K09691; EC 7.5.2.14]
  L3V59_08690: ABC transporter permease [K09694]
  nodI (L3V59_08695): nodulation factor ABC transporter ATP-binding protein NodI [K09695]
  L3V59_12110: lipoprotein-releasing ABC transporter permease subunit [K09808]
  L3V59_26580: lipoprotein-releasing ABC transporter permease subunit [K09808]
  lolD (L3V59_12105): lipoprotein-releasing ABC transporter ATP-binding protein LolD [K09810; EC 7.6.2.-]
  lptF (L3V59_14280): LPS export ABC transporter permease LptF [K07091]
  lptG (L3V59_14285): LPS export ABC transporter permease LptG [K11720]
  lptB (L3V59_16055): LPS export ABC transporter ATP-binding protein [K06861; EC 7.5.2.5]
  msbA (L3V59_13510): lipid A export permease/ATP-binding protein MsbA [K11085; EC 7.5.2.6]
  L3V59_27245: type I secretion system permease/ATPase [K11004]
  L3V59_19605: peptidase domain-containing ABC transporter [K13409]
  L3V59_15585: ABC transporter ATP-binding protein/permease [K24821]
  L3V59_38815: ABC transporter ATP-binding protein/permease [K18893]
  L3V59_19020: ABC transporter ATP-binding protein/permease [K16014]
  L3V59_25280: MacB family efflux pump subunit [K05685; EC 7.6.2.-]
  L3V59_08940: cyclic peptide export ABC transporter [K06160]
  L3V59_01740: ABC transporter ATP-binding protein/permease [K02471]
